Organism: Mus musculus (translated from human by orthology)
Evidence: text mining, prediction, high-throughput screens or automatic expansion of pathway diagrams; not curated as such by hand

Text-mined or predicted regulation:
1. Transcription factors without a cited paper, each regulates transcription of [this gene product]: Ctcf, Foxa1 [PAZAR, DoRothEA confidence D]

Target: Or10g1
Identifier: E9PZZ6